Organism: Arabidopsis thaliana
Source: PlantRegMap

Targets with a motif in open or footprinted chromatin (342):
2A6, ABCG42, ABCI12, ACLA-3, ACO2, ADR1-L1, AHP5, ALAAT2, ALG10, APC7, APT1, ARF1, AT1G02030, AT1G02360, AT1G03030, AT1G03290, AT1G05020, AT1G05085, AT1G05575, AT1G05700, AT1G10180, AT1G10340, AT1G12250, AT1G12990, AT1G15530,
AT1G18335, AT1G18720, AT1G19380, AT1G21670, AT1G29179, AT1G31220, AT1G33610, AT1G35250, AT1G48430, AT1G48640, AT1G51645, AT1G51805, AT1G51850, AT1G52200, AT1G53633, AT1G53635, AT1G55450, AT1G55460, AT1G56540, AT1G59570, AT1G59910, AT1G62780, AT1G63350, AT1G65481, AT1G65483,
AT1G65850, AT1G67540, AT1G67620, AT1G68940, AT1G69900, AT1G69980, AT1G70810, AT1G71530, AT1G72060, AT1G72125, AT1G72900, AT1G74270, AT1G74280, AT1G74440, AT1G74780, AT1G75710, AT1G77765, AT1G78190, AT1G80450, AT2G02960, AT2G04360, AT2G04680, AT2G17760, AT2G19790, AT2G20562,
AT2G21230, AT2G21550, AT2G21850, AT2G23450, AT2G25250, AT2G26370, AT2G27590, AT2G27660, AT2G28450, AT2G28460, AT2G28770, AT2G28940, AT2G29679, AT2G30560, AT2G32380, AT2G37975, AT2G39100, AT2G40113, AT2G42170, AT2G46915, AT2G47680, AT2G47690, AT3G01730, AT3G01740, AT3G04721,
AT3G04854, AT3G09430, AT3G09480, AT3G09490, AT3G09960, AT3G10020, AT3G10250, AT3G11420, AT3G12040, AT3G13950, AT3G15357, AT3G22060, AT3G22845, AT3G23175, AT3G24518, AT3G25510, AT3G27416, AT3G27420, AT3G27845, AT3G28480, AT3G46600, AT3G47050, AT3G47670, AT3G48570, AT3G48710,
AT3G50845, AT3G50860, AT3G51360, AT3G51450, AT3G55840, AT3G57480, AT3G57700, AT3G58600, AT3G58610, AT3G60180, AT3G62080, AT3G62200, AT4G00955, AT4G01860, AT4G03460, AT4G16162, AT4G20770, AT4G21170, AT4G22530, AT4G22850, AT4G23970, AT4G24090, AT4G26550, AT4G27852, AT4G30490,
AT4G32360, AT4G32870, AT4G33985, AT4G34150, AT4G38820, AT5G01670, AT5G01970, AT5G01980, AT5G04320, AT5G05230, AT5G07360, AT5G08450, AT5G08460, AT5G09630, AT5G11910, AT5G11970, AT5G13950, AT5G14050, AT5G19750, AT5G22840, AT5G23340, AT5G23700, AT5G24040, AT5G25050, AT5G28830,
AT5G35735, AT5G36925, AT5G38610, AT5G40860, AT5G43440, AT5G43520, AT5G43960, AT5G44400, AT5G44920, AT5G46510, AT5G48770, AT5G48780, AT5G49680, AT5G50890, AT5G51400, AT5G53030, AT5G53050, AT5G55131, AT5G55600, AT5G55610, AT5G57230, AT5G58720, AT5G59990, AT5G62150, AT5G62420,
AT5G63200, AT5G64401, AT5G66240, AT5G66810, ATB' GAMMA, ATERDJ2B, ATSAC1B, AXR4, BAK1, BBX13, BGLU46, BPEp, CAF1b, CAM2, CARA, CAT2, CAT8, CAX4, CBL7, CCP3, CER2, CERK1, CHI, CK1, CKB3,
CNX5, CRF5, CRK10, CRK26, CRK29, CRK34, CRK5, DABB1, DAN1, DDB1A, DEG10, DFR, DTA4, EDA3, emb1513, emb2739, ERO2, EXO70C2, EXPA4, FH4, FH8, FKF1, FRU, FUR1, G6PD4,
GAUT6, GCS1, GER1, GLP5, GLR1.3, GSO1, GSTZ1, GUT2, HAC4, HAG2, HEMG2, IIL1, IPK2a, ISU1, KAC1, KAT3, LCV3, LHT7, LTP12, LUL3, MAPKKK14, MEE16, MEE39, MEK1, MIR157c,
MMD1, MPK2, MS2, NADP-ME4, NCS1, NHO1, NiaP, NodGS, NPR1, NSL1, ORP1A, OXS3, PCB2, PDE337, PDIL1-3, PETC, PHT3;1, PIP5K3, PMEPCRA, PMT5, POLA2, PPI2, PROT2, PSAD-2, PSD2,
PUM23, PUP8, PYD2, PYE, RAV2, RBL7, RHS19, RIN4, RLP13, RLP2, RLP52, RPL12-C, RPM1, RTL1, SAP10, SCPL19, SCRL21, SDH1-2, SDN2, SK1, SOG1, SOL1, SULTR1;1, TAS3, TLP9,
TOM22-V, TPR1, TRX5, TT12, UMAMIT37, URE, UXS6, VIK, VSR5, WAKL2, WAKL4, WAVH2, WDR5b, XPO1B, YAO, YSL8, ZFP8

Regulon: WRKY6 targets
Transcription factor gene: AT1G62300
